Organism: Rattus norvegicus (translated from human by orthology)

Regulation collected from pathway and interaction resources:
1. Phosphorylation at Ser67 by Mtor [PhosphoSite]

Target: Fsaf1
Identifier: Q3KRF3
Protein name: 40S small subunit processome assembly factor 1